MapMan bin: Cell cycle organisation > DNA replication > elongation > DNA polymerase delta complex
Species: Oryza sativa Kitaake
Database: MapMan bin assignment (PLAZA 5.0)
Identifier: 13.2.3.2
Parent bin: Cell cycle organisation > DNA replication > elongation
Child terms with annotated genes: Cell cycle organisation > DNA replication > elongation > DNA polymerase delta complex > component POLD1 (1); Cell cycle organisation > DNA replication > elongation > DNA polymerase delta complex > component POLD2 (1); Cell cycle organisation > DNA replication > elongation > DNA polymerase delta complex > component POLD3 (1); Cell cycle organisation > DNA replication > elongation > DNA polymerase delta complex > component POLD4 (3)

Cell cycle organisation > DNA replication > elongation > DNA polymerase delta complex > component POLD1 (1):
- OsKitaake11g058800

Cell cycle organisation > DNA replication > elongation > DNA polymerase delta complex > component POLD2 (1):
OsKitaake03g024300

Cell cycle organisation > DNA replication > elongation > DNA polymerase delta complex > component POLD3 (1):
OsKitaake01g073600

Cell cycle organisation > DNA replication > elongation > DNA polymerase delta complex > component POLD4 (3):
- OsKitaake08g236300
- OsKitaake08g042700
- OsKitaake09g167800
